# Glutathione metabolism - Methanoculleus marisnigri
KEGG pathway mem00480
Organism: Methanoculleus marisnigri (Prokaryotes > Archaea > Methanobacteriota > Methanoculleus)
Derived from the reference map by orthology, which does not show that the pathway is active here.
Class: Metabolism > Metabolism of other amino acids

## Reactions
NADPH + Glutathione disulfide => NADP+ + Glutathione. 2 Glutathione + NADP+ <=> Glutathione disulfide + NADPH + H+ (R00115, EC 1.8.1.7). Catalysed by glutathione reductase (NADPH): Memar_0358.
Cys-Gly => Glycine + L-Cysteine. Cys-Gly + H2O <=> L-Cysteine + Glycine (R00899, EC 3.4.11.2). Catalysed by aminopeptidase N: Memar_2193.
R-S-Cysteinylglycine => S-Substituted L-cysteine + Glycine. R-S-Cysteinylglycine + H2O <=> S-Substituted L-cysteine + Glycine (R04951, EC 3.4.11.2). Catalysed by aminopeptidase N: Memar_2193.
